# protein > degradation > AAA type;protein > degradation > ubiquitin > proteasom

Organism: Chlamydomonas reinhardtii
Source: MapMan bin assignment (MapMan 3, JGI v5.5)

Genes assigned to this bin (7):
CHLRE_17g700300v5, CHLRE_03g144967v5, CHLRE_17g716451v5, CHLRE_10g446250v5, CHLRE_10g461250v5, CHLRE_06g259550v5, CHLRE_17g726150v5

Parent bin: protein > degradation > AAA type;protein > degradation > ubiquitin
